Rgs19
Organism: Rattus norvegicus (translated from human by orthology)
Identifier: O70521
Protein name: Regulator of G protein signaling 19

Regulation collected from pathway and interaction resources:
Prkca acts on Rgs19 [HINT, HPRD, HPRD-phos, NetworKIN, PhosphoPoint, PhosphoSite, iPTMnet, phosphoELM; PMID 10760275, 10993892, 17570479]
Csnk2a1 (Casein kinase II subunit alpha) acts on Rgs19 [HPRD, HPRD-phos, PhosphoPoint, PhosphoSite, SIGNOR, iPTMnet, phosphoELM; PMID 10760275, 10993892]
Csnk2a2 acts on Rgs19 [HINT, HPRD, HPRD-phos, PhosphoPoint, PhosphoSite, SIGNOR, iPTMnet, phosphoELM; PMID 10760275, 10993892]
Mapk1 activates Rgs19 [BEL-Large-Corpus, HPRD, HPRD-phos, PhosphoNetworks, PhosphoPoint, PhosphoSite, SIGNOR, Wang, dbPTM, iPTMnet, phosphoELM; PMID 10993892, 15488168]
Mapk3 (Mitogen-activated protein kinase 3) acts on Rgs19 [dbPTM; PMID 10993892]
Myc (Myc proto-oncogene protein) inhibits Rgs19 [SPIKE; PMID 17093053]
Tgfbr1 acts on Rgs19 [HPRD, PhosphoPoint; PMID 15761153]
Signalling regulators without a cited paper, each acts on Rgs19: Prkcb, Prkcd, Prkce, Prkcg [HPRD, PhosphoSite, phosphoELM]
Phosphorylation at Ser24 by Csnk2a1 [HPRD, KEA, PhosphoSite, SIGNOR, phosphoELM; PMID 10760275, 10993892]; Csnk2a2 [HPRD, KEA, PhosphoSite, SIGNOR, phosphoELM; PMID 10760275, 10993892]; Prkca [HPRD, KEA, PhosphoSite, phosphoELM; PMID 10760275, 10993892]
Phosphorylation at Ser151 by Mapk1 [BEL-Large-Corpus, HPRD, KEA, PhosphoNetworks, PhosphoSite, SIGNOR, dbPTM, phosphoELM; PMID 10993892, 15488168]; Mapk1 [SIGNOR; PMID 10993892, 15488168]; Mapk3 [dbPTM; PMID 10993892]; Csnk2a1 [HPRD, KEA, PhosphoSite, phosphoELM; PMID 10993892]; Csnk2a2 [HPRD, KEA, PhosphoSite, phosphoELM; PMID 10993892]
Phosphorylation at Thr201 by Prkca [HPRD, KEA, PhosphoSite, phosphoELM; PMID 10993892, 17570479]; Prkcb [HPRD, PhosphoSite, phosphoELM]; Prkcg [HPRD, PhosphoSite, phosphoELM]; Prkcd [HPRD, PhosphoSite, phosphoELM]; Prkce [HPRD, PhosphoSite, phosphoELM]
Binding partners, no direction known: A0A8I6G7U9 [HINT, HPRD; PMID 11251075, 23145131, 11956658, 14617818, 9770488]; A0A8J8Y8J8 [HPRD, Lit-BM-17; PMID 12826607]; Gnaz [HINT, HPRD, Lit-BM-17; PMID 10906137, 8986788]